Clusters of the STRING functional association network
Organism: Drosophila melanogaster

Mixed, incl. Yip1 domain, and PRA1 family protein: Muc14A, geko, CG3652, jagn, Yip1d1, CG3984, CG6912, CG10208, Yif1, CG1418, CG5021, CG17111, l(3)neo38, CG13895, CG4960, CG4645
Yip1 domain, and PRA1 family protein: CG3652, Yip1d1, Yif1, CG1418, CG5021, CG4645
Mixed, incl. HTH CenpB-type DNA-binding domain, and TB2/DP1, HVA22 family: geko, CG3984, CG6912, l(3)neo38, CG13895, CG4960
Mixed, incl. Negative regulation of eye photoreceptor cell development, and Endoplasmic reticulum tubular network organization: CG8111, Kr-h2, CG13216, Kr-h1, CG45075
Mixed, incl. MABP domain, and SERTA motif: Evi5, Xe7, tara, vimar, POSH, mRpL34, CG14985, Crag
Glycerolipid metabolism, and glycerol-3-phosphate dehydrogenase complex: Gpdh2, mri, Gk1, Agpat1, Lsd-2, CG15450, CG11437, CG11426, laza, CG7149, Mulk, mdy, CG33116, Lsd-1, mino, Hsl, Dgkepsilon, Dgat2, CG1946, Gpo1, Pld, bmm, Agpat2, Lpin, CG42853, CG13607, CG34384, Gpo3, CG8298, Gpdh3, Dgk, Agpat3, Agpat4, Gpdh1, rdgA, CG1941, Gpat4, Pld3, CG11438, puml, Gk2, CG43345
Glycerolipid metabolism, and glycerol-3-phosphate dehydrogenase complex: Gpdh2, mri, Gk1, Agpat1, CG15450, CG11437, CG11426, laza, CG7149, Mulk, mdy, CG33116, mino, Dgkepsilon, Dgat2, CG1946, Gpo1, Pld, Lpin, CG34384, Gpo3, CG8298, Gpdh3, Dgk, Agpat3, Agpat4, Gpdh1, rdgA, CG1941, Gpat4, Pld3, CG11438, Gk2, CG43345
Alditol phosphate metabolic process, and Phosphate acyltransferases: Gpdh2, mri, Gk1, Agpat1, CG15450, CG11426, Mulk, mino, Gpo1, Gpo3, CG8298, Gpdh3, Agpat3, Agpat4, Gpdh1, Gpat4, Gk2
Phosphate acyltransferases, and glycerol-3-phosphate catabolic process: Gpdh2, Agpat1, CG15450, CG11426, Mulk, mino, Agpat3, Agpat4, Gpdh1, Gpat4
Phosphate acyltransferases: Agpat1, mino, Agpat3, Agpat4, Gpat4
Carbohydrate kinase, FGGY, conserved site, and Alpha-glycerophosphate oxidase, C-terminal: mri, Gk1, Gpo1, CG8298, Gk2
Glycerolipid metabolism, and Phospholipase D. Active site motifs.: CG11437, laza, CG7149, mdy, CG33116, Dgkepsilon, Dgat2, CG1946, Pld, Lpin, CG34384, Dgk, rdgA, CG1941, Pld3, CG11438, CG43345
Ether lipid metabolism, and Diacylglycerol kinase: CG11437, laza, CG7149, CG33116, Dgkepsilon, Pld, Lpin, rdgA, Pld3, CG11438, CG43345
Phospholipase D. Active site motifs., and Diacylglycerol kinase: CG33116, Dgkepsilon, Pld, rdgA, Pld3, CG43345
Diacylglycerol acyltransferase, and Sterol O-acyltransferase, ACAT/DAG/ARE types: mdy, Dgat2, CG1946, Dgk, CG1941
Triglyceride catabolic process, and Phosphatidic acid biosynthetic process: Lsd-2, Hsl, bmm, Agpat2, CG42853, puml
Ether lipid metabolism, and Phosphatidylcholine metabolic process: CG3009, sws, Pcyt2, CG9514, Paf-AHalpha, nes, iPLA2-VIA, CG2818, Pss, Pect, CG31683, Pisd, bbc, Lis-1, sPLA2, LPCAT, CG14507, CG30503, CG2201, eas, Kua, CG18858, GXIVsPLA2, Pcyt1, GIIIspla2
Mixed, incl. Acyl chain remodelling of PE, and Hydrolysis of LPC: CG3009, sws, CG9514, Paf-AHalpha, nes, iPLA2-VIA, Pss, CG31683, Pisd, Lis-1, sPLA2, LPCAT, CG14507, CG30503, Kua, CG18858, GXIVsPLA2, GIIIspla2
tRNA wobble uridine modification, and Molybdenum cofactor biosynthesis: cin, CG3587, ytr, Tsp68C, Dph1, Mocs1, Elp3, Dph4, CG6907, Dph3, Dph2, CG33107, Dph5, Mocs2B, cer, Elp2, CG8078, Urm1, Mocs2A, poly, CG10189, CG2034, Uba4, CG7420, Elp1
Icosanoid secretion, and Retromer complex binding: CG3009, Paf-AHalpha, iPLA2-VIA, Lis-1, sPLA2, CG14507, CG30503, Kua, GXIVsPLA2, GIIIspla2
Icosanoid secretion: iPLA2-VIA, sPLA2, CG14507, GXIVsPLA2, GIIIspla2
tRNA wobble uridine modification, and Synthesis of diphthamide-EEF2: CG3587, ytr, Tsp68C, Dph1, Elp3, Dph4, CG6907, Dph3, Dph2, CG33107, Dph5, Elp2, poly, CG2034, CG7420, Elp1
Hydrolysis of LPC, and 1-acylglycerophosphocholine O-acyltransferase activity: sws, nes, CG31683, LPCAT, CG18858
CDP-choline pathway: Pcyt2, Pect, bbc, CG2201, Pcyt1
Cardiolipin metabolic process, and Synthesis of PI: CG15912, Pis, CG33331, CG33332, CG7718, PTPMT1, CLS, Taz, oys, Cds
Cardiolipin metabolic process, and Synthesis of PI: Pis, CG7718, CLS, Taz, Cds
Elongator holoenzyme complex: Elp3, CG6907, Elp2, CG2034, Elp1
Sphingolipid metabolism, and Serine C-palmitoyltransferase complex: schlank, GlcT, Sk2, nSMase, Sk1, ghi, SMSr, ORMDL, CG11425, Cerk, ifc, Gal, CG33090, lace, CG6962, Gba1a, CG10425, CDase, Sply, Spt-I, wun2, wun, CG3376, bwa, CG32052, Gba1b, CG34293, CG34194
Sphingolipid metabolism: schlank, GlcT, Sk2, nSMase, Sk1, CG11425, Cerk, ifc, Gal, CG33090, CG6962, Gba1a, CG10425, CDase, Sply, wun2, wun, CG3376, bwa, Gba1b
Sphingolipid catabolic process, and Beta-galactosidase: GlcT, nSMase, Cerk, Gal, CG33090, CG6962, Gba1a, CDase, CG3376, bwa, Gba1b
N-acylsphingosine amidohydrolase activity, and Ceramide kinase activity: GlcT, nSMase, Cerk, CDase, bwa
Sphingoid metabolic process, and Germ cell repulsion: schlank, Sk2, ifc, CG10425, wun
Serine C-palmitoyltransferase complex: ghi, ORMDL, lace, Spt-I, CG34293
Inositol phosphate metabolism: Ocrl, Mipp2, sktl, Sac1, mh, sl, INPP5E, Pi3K68D, CG6707, FIG4, Ipk2, IP3K1, CG5608, Ttc7, Hyccin, CG6805, fab1, Pi4KIIalpha, Plc21C, PIP4K, stmA, CG3632, Ipk1, CG42271, 5PtaseI, Pten, PIP5K59B, CG31140, CG9784, Pi4KIIIalpha, EDTP, mtm, Mipp1, IP3K2, fwd
Inositol phosphate metabolism: Ocrl, sktl, Sac1, mh, INPP5E, Pi3K68D, CG6707, FIG4, CG5608, fab1, Pi4KIIalpha, Plc21C, PIP4K, CG3632, CG42271, Pten, PIP5K59B, CG31140, EDTP, mtm, fwd
Phosphatidylinositol-4-phosphate 5-kinase, and Synthesis of PIPs at the Golgi membrane: Ocrl, sktl, Sac1, INPP5E, Pi4KIIalpha, Plc21C, PIP4K, PIP5K59B, CG31140, fwd
Synthesis of PIPs at the Golgi membrane: Ocrl, sktl, Sac1, Pi4KIIalpha, fwd
Synthesis of PIPs at the early endosome membrane, and Phagocytic vesicle membrane: Pi3K68D, CG6707, CG3632, CG42271, EDTP, mtm
Synthesis of IP3 and IP4 in the cytosol, and Histidine acid phosphatase, eukaryotic: Mipp2, sl, IP3K1, 5PtaseI, CG9784, IP3K2
Peptidyl-diphthamide metabolic process: Dph1, Dph4, Dph3, Dph2, CG33107, Dph5
